TRNA-queuosine biosynthesis in Bifidobacterium longum NCC2705

Class: tRNA modification. Proteins placed by automatic annotation (unreviewed entries).

Member: tRNA-guanosine(34) preQ1 transglycosylase (EC 2.4.2.29). Genes: tgt (BL0556, Q8G6T2)
  7-aminomethyl-7-carbaguanine + guanosine(34) in tRNA = 7-aminomethyl-7-carbaguanosine(34) in tRNA + guanine [RHEA:24104]
